One subsystem of EMBL GEMs Euryhalocaulis caribicus JL2009, a genome-scale metabolic model of Euryhalocaulis caribicus JL2009: 14 reactions and 9 genes.
The model file names no subsystems; reactions are grouped by the subsystem or pathway that their identifiers have in BiGG, VMH, KEGG or MetaCyc, so a group may be only a fragment of its pathway.

reaction | equation | compartment | EC | gene rule | PMID
Alkaline phosphatase  Dihydroneopterin | 2-Amino-4-hydroxy-6-(erythro-1,2,3-trihydroxypropyl)dihydropteridine triphosphate + 3 H2O -> Dihydroneopterin + 2 H+ + 3 Phosphate | cytosol | 3.1.3.1 | WP_022696350.1 | -
Glycolaldehyde dehydrogenase | Glycolaldehyde + H2O + NAD+ -> Glycolate + 2 H+ + NADH | cytosol | 1.2.1.21 | WP_022697154.1 | -
2-amino-4-hydroxy-6-hydroxymethyldihydropteridine diphosphokinase | ATP + 2 Amino 4 hydroxy 6 hydroxymethyl 7 8 dihydropteridine -> AMP + H+ + 2 Amino 4 hydroxy 6 hydroxymethyl 7 8 dihydropteridine diphosphate | cytosol | - | WP_022698085.1 | -
Dihydropteroate synthase | 4-Aminobenzoate + 2 Amino 4 hydroxy 6 hydroxymethyl 7 8 dihydropteridine diphosphate -> Dihydropteroate + Diphosphate | cytosol | 2.5.1.15 | WP_022697042.1 or WP_022698085.1 | -
Methylenetetrahydrofolate dehydrogenase (NADP) | 5,10-Methylenetetrahydrofolate + NADP+ <-> 5,10-Methenyltetrahydrofolate + NADPH | cytosol | 1.5.1.5 | WP_022698900.1 | -
Methenyltetrahydrofolate cyclohydrolase | H2O + 5,10-Methenyltetrahydrofolate <-> 10-Formyltetrahydrofolate + H+ | cytosol | 3.5.4.9 | WP_022698900.1 | -
Tetrahydrofolate aminomethyltransferase | H2O + 5,10-Methenyltetrahydrofolate -> 5-Formyltetrahydrofolate + H+ | cytosol | 2.1.2.10 | WP_022698033.1 | -
Aminomethyltransferase | 5-Formyltetrahydrofolate + H+ -> H2O + 5,10-Methenyltetrahydrofolate | cytosol | 2.1.2.10 | WP_022697560.1 | -
5 formethyltetrahydrofolate cyclo ligase | 5-Formyltetrahydrofolate + ATP -> ADP + 5,10-Methenyltetrahydrofolate + Phosphate | cytosol | 6.3.3.2 | WP_022697560.1 | -
5-Formyltetrahydrofolate | 5-Formyltetrahydrofolate + L-Glutamate + H+ -> 5,6,7,8-Tetrahydrofolate + N-Formyl-L-glutamate | cytosol | 2.1.2.5 | - | -
5,10-methylenetetrahydrofolate reductase (NADH) | 2 H+ + 5,10-Methylenetetrahydrofolate + NADH -> 5-Methyltetrahydrofolate + NAD+ | cytosol | 1.5.1.20 | WP_022696453.1 | -
5,10-methylenetetrahydrofolate reductase (NADH) | H+ + 5,10-Methylenetetrahydrofolate + NADH -> 5-Methyltetrahydrofolate + NAD+ | cytosol | 1.5.1.20 | WP_022696453.1 | -
Dihydrofolate reductase | 7,8-Dihydrofolate + NADP+ <-> NADPH + Folate | cytosol | - | - | -
Folate reductase | NADPH + Folate -> 7,8-Dihydrofolate + NADP+ | cytosol | 1.5.1.3 | WP_022696515.1 | -

Genes: WP_022696350.1, WP_022697042.1, WP_022698085.1, WP_022696515.1, WP_022697560.1, WP_022697154.1, WP_022698900.1, WP_022696453.1, WP_022698033.1

Subsystem: Folate Metabolism